EMBL GEMs Pseudorhodobacter wandonensis KCTC 23672: Anaplerotic Reactions
Organism: Pseudorhodobacter wandonensis KCTC 23672
5 reactions and 7 genes.
The model file names no subsystems; reactions are grouped by the subsystem or pathway that their identifiers have in BiGG, VMH, KEGG or MetaCyc, so a group may be only a fragment of its pathway.

1. Malate synthase (MALS), EC 2.3.3.9
   Acetyl-CoA + Glyoxylate + H2O → CoA + H+ + L-Malate  (cytosol)
   Genes: WP_050523737.1

2. Malic enzyme (NADP) (ME2), EC 1.1.1.40
   L-Malate + NADP+ → CO2 + NADPH + Pyruvate  (cytosol)
   Genes: WP_050523043.1 or WP_050524473.1

3. Inorganic diphosphatase (PPA), EC 3.6.1.1
   H2O + Diphosphate → H+ + 2 Phosphate  (cytosol)
   Genes: WP_050522581.1 or WP_050523891.1 or WP_050525021.1

4. Inorganic triphosphatase (PPA2), EC 3.6.1.25
   H2O + Inorganic triphosphate → H+ + Phosphate + Diphosphate  (cytosol)
   Genes: WP_050522581.1 or WP_050523891.1

5. Phosphoenolpyruvate carboxykinase (PPCK), EC 4.1.1.49
   ATP + Oxaloacetate → ADP + CO2 + Phosphoenolpyruvate  (cytosol)
   Genes: WP_050524115.1

Genes: WP_050523737.1, WP_050523043.1, WP_050524473.1, WP_050522581.1, WP_050523891.1, WP_050525021.1, WP_050524115.1